Tyrosine metabolism in Bernardetia litoralis DSM 6794
Subsystem of EMBL GEMs Bernardetia litoralis DSM 6794, a genome-scale metabolic model of Bernardetia litoralis DSM 6794. It holds 6 reactions and 3 genes.
The model file names no subsystems; reactions are grouped by the subsystem or pathway that their identifiers have in BiGG, VMH, KEGG or MetaCyc, so a group may be only a fragment of its pathway.

1. 4 Hydroxyphenylpyruvateoxygen oxidoreductase (34HPPOR), EC 1.13.11.27
   3-(4-Hydroxyphenyl)pyruvate + O2 => CO2 + Homogentisate  (cytosol)
   Genes: WP_014798570.1

2. Homogentisateoxygen 1 2 oxidoreductase  decyclizing (HGNTOR), EC 1.13.11.5
   O2 + Homogentisate => H+ + 4 Maleylacetoacetate  (cytosol)

3. Maleylacetoacetate isomerase (MACACI), EC 5.2.1.2
   4 Maleylacetoacetate => 4 Fumarylacetoacetate  (cytosol)

4. Fumarylacetoacetase (FUMAC), EC 3.7.1.2
   H2O + 4 Fumarylacetoacetate => Acetoacetate + Fumarate + H+  (cytosol)
   Genes: WP_014798416.1

5. 5 carboxymethyl 2 hydroxymuconate delta isomerase (5CM2HMUDI), EC 5.3.3.10
   5-Carboxymethyl-2-hydroxymuconate => 5-Carboxy-2-oxohept-3-enedioate  (cytosol)

6. 2-hydroxyhepta-2,4-diene-1,7-dioate isomerase (HHDDI)
   2-Hydroxyhepta-2-4-dienedioate <=> 2-Oxohept-3-ene-1,7-dioate  (cytosol)
   Genes: WP_014797208.1

Genes: WP_014798570.1, WP_014798416.1, WP_014797208.1